Organism: Mus musculus
Source: Rat Genome Database disease ontology annotations
Evidence codes: ISO sequence orthology

Genes annotated directly (1):
- Slc25a13 (solute carrier family 25 (mitochondrial carrier, adenine nucleotide translocator), member 13): ISO from CTD; ISO from OMIM; ISO from ClinVar PMID:10369257

Disease: neonatal-onset type II citrullinemia
A citrullinemia characterized by poor growth, intrahepatic cholestasis, and increased serum citrulline that has material basis in homozygous or compound heterozygous mutation in the SLC25A13 gene on chromosome 7q21.
Identifier: DOID:0070341
Synonyms: CDNI; neonatal citrullinemia; neonatal citrullinemias; neonatal intrahepatic cholestasis caused by citrin deficiency; NEONATAL INTRAHEPATIC CHOLESTASIS DUE TO CITRIN DEFICIENCY; neonatal-onset citrullinemia type 2
Parent terms: is a autosomal recessive disease; is a Citrullinemia Type 2
